Organism: Planktosalinus lacus. Proteins placed by automatic annotation (unreviewed entries).

Member: apolipoprotein N-acyltransferase (EC 2.3.1.269). Genes: lnt (GCM10011312_05260, A0A8J2Y822)
  N-terminal S-1,2-diacyl-sn-glyceryl-L-cysteinyl-[lipoprotein] + a glycerophospholipid = N-acyl-S-1,2-diacyl-sn-glyceryl-L-cysteinyl-[lipoprotein] + a 2-acyl-sn-glycero-3-phospholipid + H(+) [RHEA:48228]

Pathway: lipoprotein biosynthesis (N-acyl transfer) (protein modification) in Planktosalinus lacus.
